# Mycolic acid biosynthesis - Ilumatobacter coccineus
KEGG pathway aym00074
Organism: Ilumatobacter coccineus (Prokaryotes > Bacteria > Actinomycetota > Ilumatobacter)
Genes are placed on KEGG's reference pathway by orthology. The organism may not use every step.
Only part of this genome's gene assignments is listed here.
Class: Metabolism > Lipid metabolism

Reactions
- Acetyl-CoA => Malonyl-CoA. ATP + Acetyl-CoA + HCO3- <=> ADP + Orthophosphate + Malonyl-CoA (R00742, EC 6.4.1.2). Catalysed by acetyl-CoA/propionyl-CoA/long-chain acyl-CoA carboxylase, biotin carboxylase, biotin carboxyl carrier protein: accA (YM304_28760).
- Malonyl-CoA + Acyl-carrier protein => Malonyl-[acyl-carrier protein]. Malonyl-CoA + Acyl-carrier protein <=> CoA + Malonyl-[acyl-carrier protein] (R01626, EC 2.3.1.39). Catalysed by [acyl-carrier-protein] S-malonyltransferase: fabD (YM304_21340).
- Long-chain trans-2-enoyl-[acyl-carrier protein] => Long-chain acyl-[acyl-carrier protein]. Long-chain acyl-[acyl-carrier protein] + NAD+ <=> Long-chain trans-2-enoyl-[acyl-carrier protein] + NADH + H+ (R13261, EC 1.3.1.118). Catalysed by meromycolic acid enoyl-[acyl-carrier protein] reductase: fabI (YM304_19680).
- Very-long-chain trans-2-enoyl-[acyl-carrier protein] => Very-long-chain acyl-[acyl-carrier protein]. Very-long-chain acyl-[acyl-carrier protein] + NAD+ <=> Very-long-chain trans-2-enoyl-[acyl-carrier protein] + NADH + H+ (R13265, EC 1.3.1.118). Catalysed by meromycolic acid enoyl-[acyl-carrier protein] reductase: fabI.
- Ultra-long-chain mono-unsaturated trans-2-enoyl-[acyl-carrier protein] => Ultra-long-chain mono-unsaturated acyl-[acyl-carrier protein]. Ultra-long-chain mono-unsaturated acyl-[acyl-carrier protein] + NAD+ <=> Ultra-long-chain mono-unsaturated trans-2-enoyl-[acyl-carrier protein] + NADH + H+ (R13269, EC 1.3.1.118). Catalysed by meromycolic acid enoyl-[acyl-carrier protein] reductase: fabI.
- Ultra-long-chain di-unsaturated trans-2-enoyl-[acyl-carrier protein] => Ultra-long-chain di-unsaturated acyl-[acyl-carrier protein]. Ultra-long-chain di-unsaturated acyl-[acyl-carrier protein] + NAD+ <=> Ultra-long-chain di-unsaturated trans-2-enoyl-[acyl-carrier protein] + NADH + H+ (R13273, EC 1.3.1.118). Catalysed by meromycolic acid enoyl-[acyl-carrier protein] reductase: fabI.
- Very-long-chain acyl-CoA => Very-long-chain alpha-carboxyacyl-CoA. ATP + Very-long-chain acyl-CoA + HCO3- <=> ADP + Orthophosphate + Very-long-chain alpha-carboxyacyl-CoA (R13256, EC 6.4.1.-). Catalysed by acetyl-CoA/propionyl-CoA/long-chain acyl-CoA carboxylase, biotin carboxylase, biotin carboxyl carrier protein: accA.
- Apo-[acyl-carrier protein] => Acyl-carrier protein. CoA + Apo-[acyl-carrier protein] <=> Adenosine 3',5'-bisphosphate + Acyl-carrier protein (R01625, EC 2.7.8.7). Catalysed by holo-[acyl-carrier protein] synthase: acpS (YM304_08850).

Other genes on the map
- desA (YM304_36700): acyl-[acyl-carrier protein] desaturase [K03921; EC 1.14.19.2, 1.14.19.11, 1.14.19.26]
